Organism: Cardamine hirsuta
Source: MapMan bin assignment (PLAZA 5.0)

Genes assigned to this bin (1):
- CARHR134990

MapMan bin: RNA biosynthesis > DNA-dependent RNA polymerase (Pol) complexes > Pol V catalytic components > subunit 1
Identifier: 15.1.5.1
Parent bin: RNA biosynthesis > DNA-dependent RNA polymerase (Pol) complexes > Pol V catalytic components
